A KEGG organism pathway
Organism: Aphis gossypii (cotton aphid) (Eukaryotes > Animals > Insects > other Insecta)
The steps and any description are KEGG's general ones. This genome's genes are matched to them by orthology.

[Reactions]
  2-Oxo-3-hydroxy-4-phosphobutanoate <=> O-Phospho-4-hydroxy-L-threonine. O-Phospho-4-hydroxy-L-threonine + 2-Oxoglutarate <=> 2-Oxo-3-hydroxy-4-phosphobutanoate + L-Glutamate (R05085, EC 2.6.1.52). Catalysed by phosphoserine aminotransferase: 114131431.
  Pyridoxine phosphate => Pyridoxal phosphate. Pyridoxine phosphate + Oxygen <=> Hydrogen peroxide + Pyridoxal phosphate (R00278, EC 1.4.3.5). Catalysed by pyridoxamine 5'-phosphate oxidase: 114126521.
  Pyridoxal => Pyridoxal phosphate. ATP + Pyridoxal <=> ADP + Pyridoxal phosphate (R00174, EC 2.7.1.35). Catalysed by pyridoxine kinase: 114129267.
  Pyridoxal phosphate => Pyridoxal. Pyridoxal phosphate + H2O <=> Pyridoxal + Orthophosphate (R00173, EC 3.1.3.74). Catalysed by pyridoxal phosphate phosphatase PHOSPHO2: 114125555.
  Pyridoxine <=> Pyridoxal. Pyridoxine + Oxygen <=> Pyridoxal + Hydrogen peroxide (R01711, EC 1.4.3.5). Catalysed by pyridoxamine 5'-phosphate oxidase: 114126521.
  Pyridoxine => Pyridoxine phosphate. ATP + Pyridoxine <=> ADP + Pyridoxine phosphate (R01909, EC 2.7.1.35). Catalysed by pyridoxine kinase: 114129267.
  Pyridoxine phosphate => Pyridoxine. Pyridoxine + Orthophosphate <=> Pyridoxine phosphate + H2O (R01911, EC 3.1.3.74). Catalysed by pyridoxal phosphate phosphatase PHOSPHO2: 114125555.
  Pyridoxamine phosphate => Pyridoxal phosphate. Pyridoxamine phosphate + H2O + Oxygen <=> Pyridoxal phosphate + Ammonia + Hydrogen peroxide (R00277, EC 1.4.3.5). Catalysed by pyridoxamine 5'-phosphate oxidase: 114126521.
  Pyridoxamine <=> Pyridoxal. Pyridoxamine + H2O + Oxygen <=> Pyridoxal + Ammonia + Hydrogen peroxide (R01710, EC 1.4.3.5). Catalysed by pyridoxamine 5'-phosphate oxidase: 114126521.
  Pyridoxamine => Pyridoxamine phosphate. ATP + Pyridoxamine <=> ADP + Pyridoxamine phosphate (R02493, EC 2.7.1.35). Catalysed by pyridoxine kinase: 114129267.
  Pyridoxamine phosphate => Pyridoxamine. Pyridoxamine + Orthophosphate <=> Pyridoxamine phosphate + H2O (R02494, EC 3.1.3.74). Catalysed by pyridoxal phosphate phosphatase PHOSPHO2: 114125555.

This pathway is Vitamin B6 metabolism - Aphis gossypii (cotton aphid).
KEGG pathway ags00750
Class: Metabolism > Metabolism of cofactors and vitamins
